EMBL GEMs Solemya velesiana gill symbiont: Reactions with no subsystem
Organism: Solemya velesiana gill symbiont
13 reactions and 9 genes.

1. L-alanine dehydrogenase, EC 1.4.1.1
   H+ + NADH + Ammonium + Pyruvate => L-Alanine + H2O + NAD+  (cytosol)
   Genes: WP_078484512.1

2. Biomass reaction
   0.000215957 10-Formyltetrahydrofolate + 0.497466 L-Alanine + 0.000215957 S-Adenosyl-L-methionine + 0.286451 L-Arginine + 0.233442 L-Asparagine + 0.233442 L-Aspartate + 52.4155 ATP + 0.00504062 Calcium + 0.00504062 Chloride + 0.000557809 CoA + 9.68419e-05 Co2+ + 0.129292 CTP + 0.000686609 Cu2+ + 0.0886878 L-Cysteine + 0.0253397 DATP + 0.0261638 DCTP + 0.0261638 DGTP + 0.0253397 DTTP + 0.000215957 FAD + 0.00650293 Fe2+ + 0.00756142 Fe3+ + 0.254849 L-Glutamine + 0.254849 L-Glutamate + 0.59329 Glycine + 0.208303 GTP + 47.0666 H2O + 0.0917461 L-Histidine + 0.281354 L-Isoleucine + 0.189029 Potassium + 0.436303 L-Leucine + 0.332324 L-Lysine + 0.148832 L-Methionine + 0.00840103 Magnesium + 0.000215957 5,10-Methylenetetrahydrofolate + 0.000669178 Mn2+ + 9.68419e-05 Menaquinol 8 + 0.00177318 NAD+ + 0.000432883 NADP+ + 0.179414 L-Phenylalanine + 0.214074 L-Proline + 0.000215957 Pyridoxal 5'-phosphate + 0.000215957 Riboflavin + 0.208977 L-Serine + 0.004201 Sulfate + 0.000215957 5,6,7,8-Tetrahydrofolate + 0.000215957 Thiamine diphosphate + 0.245675 L-Threonine + 0.0550478 L-Tryptophan + 0.133541 L-Tyrosine + 0.0968419 Undecaprenyl-diphospho-N-acetylmuramoyl-(N-acetylglucosamine)-L-ala-D-glu-meso-2,6-diaminopimeloyl-D-ala-D-ala + 0.139553 UTP + 0.409798 L-Valine + 0.000330231 Zinc => 52.2462 ADP + 52.2462 H+ + 52.242 Phosphate + 0.749462 Diphosphate  (cytosol)

3. CYSS2, EC 2.5.1.47
   O-Acetyl-L-serine + Thiosulfate => Acetate + S-Sulfo-L-cysteine  (cytosol)
   Genes: WP_078482311.1

4. Glutaredoxin reductase, EC 1.8.4.2
   Glutaredoxin (oxidized) + 2 Reduced glutathione => Glutaredoxin (reduced) + Oxidized glutathione  (cytosol)
   Genes: WP_078482650.1 or WP_078483776.1 or WP_078484092.1

5. 3-ketoacyl-CoA thiolase, EC 2.3.1.9
   3-Oxohexanoyl-CoA + CoA => Acetyl-CoA + Butanoyl-CoA  (cytosol)
   Genes: WP_078485041.1

6. Pyruvate synthase
   CoA + Pyruvate + Ferredoxin (oxidized form 4:2) <=> Acetyl-CoA + CO2 + H+ + Ferredoxin (reduced form 4:2)  (cytosol)
   Genes: WP_078484485.1

7. Ferredoxin : nadp reductase
   H+ + NADH + 2 NADP+ + Ferredoxin (reduced form 4:2) => NAD+ + 2 NADPH + Ferredoxin (oxidized form 4:2)  (cytosol)
   Genes: WP_078482031.1

8. 3-ketoacyl-CoA thiolase, EC 2.3.1.9
   3-Oxooctanoyl-CoA + CoA => Acetyl-CoA + Hexanoyl-CoA (n-C6:0CoA)  (cytosol)
   Genes: WP_078485041.1

9. 3-ketoacyl-CoA thiolase, EC 2.3.1.9
   3-Oxodecanoyl-CoA + CoA => Acetyl-CoA + Octanoyl-CoA (n-C8:0CoA)  (cytosol)
   Genes: WP_078485041.1

10. 3-ketoacyl-CoA thiolase, EC 2.3.1.9
   3-Oxododecanoyl-CoA + CoA => Acetyl-CoA + Decanoyl-CoA (n-C10:0CoA)  (cytosol)
   Genes: WP_078485041.1

11. 3-ketoacyl-CoA thiolase, EC 2.3.1.9
   3-Oxotetradecanoyl-CoA + CoA => Acetyl-CoA + Dodecanoyl-CoA (n-C12:0CoA)  (cytosol)
   Genes: WP_078485041.1

12. 3-ketoacyl-CoA thiolase, EC 2.3.1.9
   3-Oxohexadecanoyl-CoA + CoA => Acetyl-CoA + Tetradecanoyl-CoA (n-C14:0CoA)  (cytosol)
   Genes: WP_078485041.1

13. Succinyldiaminopimelate transaminase, EC 2.6.1.17
   L-Glutamate + N-Succinyl-2-L-amino-6-oxoheptanedioate => 2-Oxoglutarate + N-Succinyl-LL-2,6-diaminoheptanedioate  (cytosol)
   Genes: WP_078485031.1

Genes: WP_078484512.1, WP_078482311.1, WP_078482031.1, WP_078482650.1, WP_078483776.1, WP_078484092.1, WP_078485041.1, WP_078484485.1, WP_078485031.1